Dimethylallyl diphosphate biosynthesis in Brevibacterium linens

Class: Isoprenoid biosynthesis. Proteins placed by automatic annotation (unreviewed entries).

Sub-pathway: dimethylallyl diphosphate from (2E)-4-hydroxy-3-methylbutenyl diphosphate
Step 1 of 1: 4-hydroxy-3-methylbut-2-enyl diphosphate reductase (EC 1.17.7.4). Genes: ispH (AE0388_2234, A0A0B8ZZH5)
  dimethylallyl diphosphate + 2 oxidized [2Fe-2S]-[ferredoxin] + H2O = (2E)-4-hydroxy-3-methylbut-2-enyl diphosphate + 2 reduced [2Fe-2S]-[ferredoxin] + 2 H(+) [RHEA:24825]
  isopentenyl diphosphate + 2 oxidized [2Fe-2S]-[ferredoxin] + H2O = (2E)-4-hydroxy-3-methylbut-2-enyl diphosphate + 2 reduced [2Fe-2S]-[ferredoxin] + 2 H(+) [RHEA:24488]
